Organism: Oryza sativa Japonica Group

Receptors in cell-cell communication lists:
- MSBP1 (Membrane steroid-binding protein 1): listed by PlantPhoneDB; from orthologs

Ligand: Q94CR0